Organism: Medicago truncatula
Source: MapMan bin assignment (PLAZA 5.0)

Genes assigned to this bin (2):
- Medtr2g008030
- Medtr6g035305

MapMan bin: Carbohydrate metabolism > sucrose metabolism > biosynthesis > cytosolic fructose-1,6-bisphosphatase
Identifier: 3.1.2.3
Parent bin: Carbohydrate metabolism > sucrose metabolism > biosynthesis
